Threonine and Lysine Metabolism in Thioploca ingrica
Subsystem of EMBL GEMs Thioploca ingrica, a genome-scale metabolic model of Thioploca ingrica. It holds 12 reactions and 12 genes.
The model file names no subsystems; reactions are grouped by the subsystem or pathway that their identifiers have in BiGG, VMH, KEGG or MetaCyc, so a group may be only a fragment of its pathway.

- L-Aspartate 4-semialdehyde + NADP+ + Phosphate ⇌ 4-Phospho-L-aspartate + H+ + NADPH in the cytosol. Aspartate-semialdehyde dehydrogenase (EC 1.2.1.11), encoded by WP_045473558.1.
- L-Aspartate + ATP ⇌ 4-Phospho-L-aspartate + ADP in the cytosol. Aspartate kinase (EC 2.7.2.4), encoded by WP_045471772.1.
- L-Allo-threonine + NADP+ ⇌ L-2-Amino-3-oxobutanoate + H+ + NADPH in the cytosol. L-allo-threonine dehydrogenase (EC 1.1.1.381), no gene assigned.
- L-Aspartate 4-semialdehyde + Pyruvate → 2,3-Dihydrodipicolinate + H+ + 2 H2O in the cytosol. Dihydrodipicolinate synthase, encoded by WP_045471536.1.
- 2,3-Dihydrodipicolinate + H+ + NADPH → NADP+ + 2,3,4,5-Tetrahydrodipicolinate in the cytosol. Dihydrodipicolinate reductase (NADPH) (EC 1.3.1.26), encoded by WP_045474984.1.
- H2O + Succinyl-CoA + 2,3,4,5-Tetrahydrodipicolinate → CoA + N-Succinyl-2-L-amino-6-oxoheptanedioate in the cytosol. Tetrahydrodipicolinate succinylase (EC 2.3.1.117), encoded by WP_045473756.1.
- 2-Oxoglutarate + N-Succinyl-LL-2,6-diaminoheptanedioate ⇌ L-Glutamate + N-Succinyl-2-L-amino-6-oxoheptanedioate in the cytosol. Succinyldiaminopimelate transaminase (EC 2.6.1.17), encoded by WP_045473758.1.
- ATP + L-Homoserine → ADP + H+ + O-Phospho-L-homoserine in the cytosol. Homoserine kinase (EC 2.7.1.39), encoded by WP_045474441.1.
- H2O + O-Phospho-L-homoserine → Phosphate + L-Threonine in the cytosol. Threonine synthase (EC 4.2.3.1), encoded by WP_045479931.1.
- H2O + N-Succinyl-LL-2,6-diaminoheptanedioate → LL-2,6-Diaminoheptanedioate + Succinate in the cytosol. Succinyl-diaminopimelate desuccinylase (EC 3.5.1.18), encoded by WP_045475303.1.
- LL-2,6-Diaminoheptanedioate ⇌ Meso-2,6-Diaminoheptanedioate in the cytosol. Diaminopimelate epimerase (EC 5.1.1.7), encoded by WP_045471813.1.
- Meso-2,6-Diaminoheptanedioate + H+ → CO2 + L-Lysine in the cytosol. Diaminopimelate decarboxylase (EC 4.1.1.20), encoded by WP_045472857.1 or WP_045477808.1.

Genes: WP_045473558.1, WP_045471772.1, WP_045472857.1, WP_045477808.1, WP_045471813.1, WP_045474984.1, WP_045471536.1, WP_045474441.1, WP_045475303.1, WP_045473758.1, WP_045473756.1, WP_045479931.1